A KEGG organism pathway
Organism: Myxococcus stipitatus (Prokaryotes > Bacteria > Myxococcota > Myxococcus)
Projected from a reference pathway through KEGG orthologs, so not all of it need apply to this organism.
Only part of this genome's gene assignments is listed here.

Reaction sequence 1:
Step 1: Pyruvate + Thiamin diphosphate => 2-(alpha-Hydroxyethyl)thiamine diphosphate. Pyruvate + Thiamin diphosphate <=> 2-(alpha-Hydroxyethyl)thiamine diphosphate + CO2 (R00014, EC 1.2.4.1). Catalysed by pyruvate dehydrogenase E1 component subunit alpha: MYSTI_03067, MYSTI_04329; pyruvate dehydrogenase E1 component subunit beta: MYSTI_03068, MYSTI_04328.
Step 2: 2-(alpha-Hydroxyethyl)thiamine diphosphate + Enzyme N6-(lipoyl)lysine <=> [Dihydrolipoyllysine-residue acetyltransferase] S-acetyldihydrolipoyllysine + Thiamin diphosphate (R03270, EC 1.2.4.1). Catalysed by pyruvate dehydrogenase E1 component subunit alpha: MYSTI_03067, MYSTI_04329; pyruvate dehydrogenase E1 component subunit beta: MYSTI_03068, MYSTI_04328.
Step 3: [Dihydrolipoyllysine-residue acetyltransferase] S-acetyldihydrolipoyllysine => Acetyl-CoA + Enzyme N6-(dihydrolipoyl)lysine. Acetyl-CoA + Enzyme N6-(dihydrolipoyl)lysine <=> CoA + [Dihydrolipoyllysine-residue acetyltransferase] S-acetyldihydrolipoyllysine (R02569, EC 2.3.1.12). Catalysed by pyruvate dehydrogenase E2 component (dihydrolipoyllysine-residue acetyltransferase): MYSTI_03069, MYSTI_03733.
  Alternative to steps 1-3: Pyruvate => Acetyl-CoA. Pyruvate + CoA + NAD+ <=> Acetyl-CoA + CO2 + NADH + H+ (R00209, EC 1.2.1.104). Catalysed by pyruvate dehydrogenase E1 component subunit alpha: MYSTI_03067, MYSTI_04329; pyruvate dehydrogenase E1 component subunit beta: MYSTI_03068, MYSTI_04328; dihydrolipoyl dehydrogenase: MYSTI_03731; pyruvate dehydrogenase E2 component (dihydrolipoyllysine-residue acetyltransferase): MYSTI_03069, MYSTI_03733.
Step 4: Enzyme N6-(dihydrolipoyl)lysine <=> Enzyme N6-(lipoyl)lysine. Enzyme N6-(dihydrolipoyl)lysine + NAD+ <=> Enzyme N6-(lipoyl)lysine + NADH + H+ (R07618, EC 1.8.1.4). Catalysed by dihydrolipoyl dehydrogenase: MYSTI_03731.

Reaction sequence 2 (genes listed for only part of it):
Step 1: Octanoyl-[acp] => [Lipoyl-carrier protein E2]-N6-octanoyl-L-lysine. Reaction R12427.
Step 2: [Lipoyl-carrier protein E2]-N6-octanoyl-L-lysine => Enzyme N6-(dihydrolipoyl)lysine. [Lipoyl-carrier protein E2]-N6-octanoyl-L-lysine + [Fe-S] cluster scaffold protein carrying a [4Fe-4S]2+ cluster + 2 S-Adenosyl-L-methionine + 2 Reduced [2Fe-2S] ferredoxin + 8 H+ <=> Enzyme N6-(dihydrolipoyl)lysine + [Fe-S] cluster scaffold protein + 2 Hydrogen sulfide + 4 Fe2+ + 2 L-Methionine + 2 5'-Deoxyadenosine + 2 Oxidized [2Fe-2S] ferredoxin (R12423, EC 2.8.1.8). Catalysed by lipoyl synthase: MYSTI_03732.
Step 3: From the substrate of step 1: Octanoyl-[acp] => [Glycine cleavage system H]-N6-octanoyl-L-lysine. Reaction R12428.
Step 4: [Glycine cleavage system H]-N6-octanoyl-L-lysine => Dihydrolipoylprotein. [Glycine cleavage system H]-N6-octanoyl-L-lysine + [Fe-S] cluster scaffold protein carrying a [4Fe-4S]2+ cluster + 2 S-Adenosyl-L-methionine + 2 Reduced [2Fe-2S] ferredoxin + 8 H+ <=> Dihydrolipoylprotein + [Fe-S] cluster scaffold protein + 2 Hydrogen sulfide + 4 Fe2+ + 2 L-Methionine + 2 5'-Deoxyadenosine + 2 Oxidized [2Fe-2S] ferredoxin (R12424, EC 2.8.1.8). Catalysed by lipoyl synthase: MYSTI_03732.

Further reactions:
  Dihydrolipoylprotein <=> Lipoylprotein. Dihydrolipoylprotein + NAD+ <=> Lipoylprotein + NADH + H+ (R03815, EC 1.8.1.4). Catalysed by dihydrolipoyl dehydrogenase: MYSTI_03731.
  2-Oxoglutarate + Thiamin diphosphate => 3-Carboxy-1-hydroxypropyl-ThPP. 2-Oxoglutarate + Thiamin diphosphate <=> 3-Carboxy-1-hydroxypropyl-ThPP + CO2 (R00621, EC 1.2.4.2). Catalysed by 2-oxoglutarate dehydrogenase E1 component: MYSTI_06662.
  3-Carboxy-1-hydroxypropyl-ThPP + Enzyme N6-(lipoyl)lysine <=> [Dihydrolipoyllysine-residue succinyltransferase] S-succinyldihydrolipoyllysine + Thiamin diphosphate (R03316, EC 1.2.4.2). Catalysed by 2-oxoglutarate dehydrogenase E1 component: MYSTI_06662.
  [Dihydrolipoyllysine-residue succinyltransferase] S-glutaryldihydrolipoyllysine => Enzyme N6-(dihydrolipoyl)lysine + Glutaryl-CoA. Glutaryl-CoA + Enzyme N6-(dihydrolipoyl)lysine <=> CoA + [Dihydrolipoyllysine-residue succinyltransferase] S-glutaryldihydrolipoyllysine (R02571, EC 2.3.1.61). Catalysed by 2-oxoglutarate dehydrogenase E2 component (dihydrolipoamide succinyltransferase): MYSTI_06663.
  [Dihydrolipoyllysine-residue succinyltransferase] S-succinyldihydrolipoyllysine => Succinyl-CoA + Enzyme N6-(dihydrolipoyl)lysine. Succinyl-CoA + Enzyme N6-(dihydrolipoyl)lysine <=> CoA + [Dihydrolipoyllysine-residue succinyltransferase] S-succinyldihydrolipoyllysine (R02570, EC 2.3.1.61). Catalysed by 2-oxoglutarate dehydrogenase E2 component (dihydrolipoamide succinyltransferase): MYSTI_06663.

This pathway is Lipoic acid metabolism - Myxococcus stipitatus.
KEGG pathway msd00785
Class: Metabolism > Metabolism of cofactors and vitamins

Modules complete in this genome:
  Pyruvate oxidation, pyruvate => acetyl-CoA (M00307)
  Lipoic acid biosynthesis, plants and bacteria, octanoyl-ACP => dihydrolipoyl-E2/H (M00881)
